Regulon: Peaxi162Scf00415g00079 targets
Species: Petunia axillaris
Database: PlantRegMap
Method: promoter scan with the factor's binding motif, no further support

Genes with the motif in their promoter (282):
Peaxi162Scf00284g00619, Peaxi162Scf00095g00130, Peaxi162Scf00183g00045, Peaxi162Scf00129g01041, Peaxi162Scf00304g00919, Peaxi162Scf00131g00211, Peaxi162Scf00433t00001, Peaxi162Scf00050g00313, Peaxi162Scf00332g00444, Peaxi162Scf00195g00519, Peaxi162Scf00231g00013, Peaxi162Scf00119g00510, Peaxi162Scf00130g01323, Peaxi162Scf00001g00006, Peaxi162Scf00176g00036, Peaxi162Scf00689g00025, Peaxi162Scf00475g00071, Peaxi162Scf00075g01933, Peaxi162Scf00116g01621, Peaxi162Scf00456g00022, Peaxi162Scf00132g00721, Peaxi162Scf00196g00612, Peaxi162Scf00015g00025, Peaxi162Scf00374g00724, Peaxi162Scf01205g00192,
Peaxi162Scf00320g00051, Peaxi162Scf01069g00212, Peaxi162Scf00053g02317, Peaxi162Scf00803g00014, Peaxi162Scf00090g00813, Peaxi162Scf00207g01041, Peaxi162Scf00299g00235, Peaxi162Scf00252g00112, Peaxi162Scf00408g00022, Peaxi162Scf00122g02315, Peaxi162Scf00195g00313, Peaxi162Scf79860g00002, Peaxi162Scf01184g00133, Peaxi162Scf00519g00012, Peaxi162Scf00015g00460, Peaxi162Scf01176g00011, Peaxi162Scf00075g00171, Peaxi162Scf00008g00015, Peaxi162Scf00470g00069, Peaxi162Scf00007g02852, Peaxi162Scf00207g01137, Peaxi162Scf00086g00432, Peaxi162Scf00007g00033, Peaxi162Scf00297g01019, Peaxi162Scf00825g00417,
Peaxi162Scf00438g00049, Peaxi162Scf01102g00005, Peaxi162Scf01075g00113, Peaxi162Scf00003g00013, Peaxi162Scf00054g00071, Peaxi162Scf00848g00115, Peaxi162Scf01257g00026, Peaxi162Scf00053g00618, Peaxi162Scf00010g00373, Peaxi162Scf00074g00005, Peaxi162Scf00003g00413, Peaxi162Scf00270g00419, Peaxi162Scf00853g00017, Peaxi162Scf00115g00059, Peaxi162Scf00444g00423, Peaxi162Scf00035g00291, Peaxi162Scf00045g00101, Peaxi162Scf00157g01646, Peaxi162Scf00038g00722, Peaxi162Scf00210g00097, Peaxi162Scf00183g01414, Peaxi162Scf01294g00007, Peaxi162Scf00769g00043, Peaxi162Scf02754g10013, Peaxi162Scf00171g00924,
Peaxi162Scf00634g00116, Peaxi162Scf01132t00012, Peaxi162Scf01514g00021, Peaxi162Scf00928g00010, Peaxi162Scf00331g01024, Peaxi162Scf00047g00327, Peaxi162Scf00194g00019, Peaxi162Scf00207g00834, Peaxi162Scf00055g00052, Peaxi162Scf00314g00635, Peaxi162Scf00102g01631, Peaxi162Scf00152g01224, Peaxi162Scf00132g00525, Peaxi162Scf00284g00073, Peaxi162Scf00535g00616, Peaxi162Scf00029g00215, Peaxi162Scf00095g00134, Peaxi162Scf01662g00115, Peaxi162Scf00128g01523, Peaxi162Scf00160g10124, Peaxi162Scf00026g01919, Peaxi162Scf00811g00224, Peaxi162Scf00158g00412, Peaxi162Scf00376g00009, Peaxi162Scf00757g00314,
Peaxi162Scf00135g00056, Peaxi162Scf00440g00218, Peaxi162Scf00111g01321, Peaxi162Scf00003g03549, Peaxi162Scf00007g01730, Peaxi162Scf00001g03224, Peaxi162Scf03709g00005, Peaxi162Scf00366g00530, Peaxi162Scf00154g00045, Peaxi162Scf00569g00012, Peaxi162Scf00650t00021, Peaxi162Scf00001g00185, Peaxi162Scf00413g00063, Peaxi162Scf00096g00189, Peaxi162Scf00408g00321, Peaxi162Scf00017g02227, Peaxi162Scf00222g00001, Peaxi162Scf00944g00151, Peaxi162Scf00285g00214, Peaxi162Scf01253g00002, Peaxi162Scf00408g00241, Peaxi162Scf00016g01356, Peaxi162Scf00095g00125, Peaxi162Scf00408g00088, Peaxi162Scf01108g00012,
Peaxi162Scf00538g00017, Peaxi162Scf00670g00344, Peaxi162Scf00105g00812, Peaxi162Scf00029g00287, Peaxi162Scf00461g00057, Peaxi162Scf00313g00822, Peaxi162Scf00066g01135, Peaxi162Scf00166g00525, Peaxi162Scf00085g00235, Peaxi162Scf00010g01323, Peaxi162Scf00469g00026, Peaxi162Scf00751g00058, Peaxi162Scf00166g01051, Peaxi162Scf00700g00016, Peaxi162Scf00459g00835, Peaxi162Scf00129g00021, Peaxi162Scf00263g01312, Peaxi162Scf00962g00019, Peaxi162Scf00155g00121, Peaxi162Scf00300g00012, Peaxi162Scf01269g00014, Peaxi162Scf00530g00018, Peaxi162Scf00062g00217, Peaxi162Scf01390g00035, Peaxi162Scf76275g00001,
Peaxi162Scf00088g00819, Peaxi162Scf01310g00311, Peaxi162Scf01176g00002, Peaxi162Scf00191g01422, Peaxi162Scf00568g00031, Peaxi162Scf00076g00023, Peaxi162Scf00420g00727, Peaxi162Scf00539g00713, Peaxi162Scf01013g00232, Peaxi162Scf00134g01911, Peaxi162Scf00251g00108, Peaxi162Scf00259g00018, Peaxi162Scf00569g00417, Peaxi162Scf00237g01412, Peaxi162Scf00011g00748, Peaxi162Scf00449g00824, Peaxi162Scf00434g00423, Peaxi162Scf00038g00725, Peaxi162Scf00392g00728, Peaxi162Scf00847g00012, Peaxi162Scf00416g00214, Peaxi162Scf00183g01416, Peaxi162Scf00078g00021, Peaxi162Scf00231g00027, Peaxi162Scf00527g00073,
Peaxi162Scf00021g02415, Peaxi162Scf00007g01627, Peaxi162Scf00332g00015, Peaxi162Scf00100g00323, Peaxi162Scf00304g00829, Peaxi162Scf00128g00024, Peaxi162Scf01607t00001, Peaxi162Scf00075g01225, Peaxi162Scf00304g00087, Peaxi162Scf00293g00316, Peaxi162Scf00626g00615, Peaxi162Scf00555g00915, Peaxi162Scf00097g00232, Peaxi162Scf00840g00421, Peaxi162Scf00286g00940, Peaxi162Scf00209g00943, Peaxi162Scf00189g00521, Peaxi162Scf00003g01220, Peaxi162Scf00001g00262, Peaxi162Scf00493g00002, Peaxi162Scf00089g01735, Peaxi162Scf00106g00072, Peaxi162Scf00128g00834, Peaxi162Scf00126g00120, Peaxi162Scf00409g00423,
Peaxi162Scf00297g01022, Peaxi162Scf00656g00311, Peaxi162Scf00968g00210, Peaxi162Scf00059g00918, Peaxi162Scf01337g00004, Peaxi162Scf00073g00028, Peaxi162Scf00152g00644, Peaxi162Scf00003g02920, Peaxi162Scf01622g00017, Peaxi162Scf00010g00056, Peaxi162Scf00445g00102, Peaxi162Scf00314g00033, Peaxi162Scf00146g00018, Peaxi162Scf00009g00081, Peaxi162Scf00000g00262, Peaxi162Scf00145g00812, Peaxi162Scf00128g01540, Peaxi162Scf00667g00065, Peaxi162Scf00151g00022, Peaxi162Scf00228g00019, Peaxi162Scf00300g00117, Peaxi162Scf00034g00042, Peaxi162Scf00038g01649, Peaxi162Scf01205g00036, Peaxi162Scf00946g00041,
Peaxi162Scf00390t00072, Peaxi162Scf00227g00007, Peaxi162Scf00125g01025, Peaxi162Scf01509g00013, Peaxi162Scf00110g00720, Peaxi162Scf00579g00064, Peaxi162Scf00584g00022, Peaxi162Scf00060g00081, Peaxi162Scf00215g01214, Peaxi162Scf00926g00518, Peaxi162Scf00584g00016, Peaxi162Scf00529g00814, Peaxi162Scf00088g00614, Peaxi162Scf00083g02015, Peaxi162Scf00324g00112, Peaxi162Scf00111g00526, Peaxi162Scf28252g00005, Peaxi162Scf00943g00053, Peaxi162Scf00964g00150, Peaxi162Scf00367g00092, Peaxi162Scf00258g00719, Peaxi162Scf00105g00041, Peaxi162Scf00983g00033, Peaxi162Scf00952g00111, Peaxi162Scf00378g00635,
Peaxi162Scf00039g00025, Peaxi162Scf00107g01914, Peaxi162Scf00135g00417, Peaxi162Scf00423g00411, Peaxi162Scf00663g00027, Peaxi162Scf00815g00125, Peaxi162Scf00493g00439, Peaxi162Scf00183g00092, Peaxi162Scf00047g02126, Peaxi162Scf00038g01325, Peaxi162Scf00560g00617, Peaxi162Scf00152g00009, Peaxi162Scf00067g00026, Peaxi162Scf00950g00077, Peaxi162Scf00103g00109, Peaxi162Scf00452t00031, Peaxi162Scf00117g01732, Peaxi162Scf00047g00728, Peaxi162Scf00037g01718, Peaxi162Scf00202g00057, Peaxi162Scf01069g10012, Peaxi162Scf00290g00313, Peaxi162Scf00073g01422, Peaxi162Scf03057g00005, Peaxi162Scf00045g02026,
Peaxi162Scf01129g00001, Peaxi162Scf00047g00422, Peaxi162Scf00772g00022, Peaxi162Scf00421g00826, Peaxi162Scf00323g00925, Peaxi162Scf00263g01310, Peaxi162Scf00242g00044
